Lipid IV(A) biosynthesis in Salibaculum griseiflavum

Class: Glycolipid biosynthesis. Proteins placed by automatic annotation (unreviewed entries).

Sub-pathway: lipid IV(A) from (3R)-3-hydroxytetradecanoyl-[acyl-carrier-protein] and UDP-N-acetyl-alpha-D-glucosamine
Step 1 of 6: acyl-[acyl-carrier-protein]--UDP-N-acetylglucosamine O-acyltransferase (EC 2.3.1.129). Genes: lpxA (DFK10_02170, A0A2V1P986)
  a (3R)-hydroxyacyl-[ACP] + UDP-N-acetyl-alpha-D-glucosamine = a UDP-3-O-[(3R)-3-hydroxyacyl]-N-acetyl-alpha-D-glucosamine + holo-[ACP] [RHEA:67812]
Step 2 of 6: UDP-3-O-acyl-N-acetylglucosamine deacetylase (EC 3.5.1.108). Genes: lpxC (DFK10_07880, A0A2V1P475)
  a UDP-3-O-[(3R)-3-hydroxyacyl]-N-acetyl-alpha-D-glucosamine + H2O = a UDP-3-O-[(3R)-3-hydroxyacyl]-alpha-D-glucosamine + acetate [RHEA:67816]
Step 6 of 6: tetraacyldisaccharide 4'-kinase (EC 2.7.1.130). Genes: lpxK (DFK10_11525, A0A2V1P1K6)
  a lipid A disaccharide + ATP = a lipid IVA + ADP + H(+) [RHEA:67840]
